# Vesicle trafficking > post-Golgi trafficking > target membrane fusion > membrane fusion complexes > Qc-type SNARE components > SYP6-group component

Organism: Spirodela polyrhiza
Source: MapMan bin assignment (PLAZA 5.0)

Genes assigned to this bin (1):
- Spipo5G0027800

Identifier: 22.3.5.1.4.2
Parent bin: Vesicle trafficking > post-Golgi trafficking > target membrane fusion > membrane fusion complexes > Qc-type SNARE components
